Organism: Chlamydomonas reinhardtii
Source: MapMan bin assignment (MapMan 3, JGI v5.5)

Synthesis-degradation (1):
CHLRE_16g657300v5

MapMan bin: cell > vesicle transport;hormone metabolism > brassinosteroid
Parent bin: cell > vesicle transport;hormone metabolism
Child terms with annotated genes: cell > vesicle transport;hormone metabolism > brassinosteroid > synthesis-degradation (1)
